# Base excision repair - Microbacterium resistens
KEGG pathway mrn03410
Organism: Microbacterium resistens (Prokaryotes > Bacteria > Actinomycetota > Microbacterium)
The steps and any description are KEGG's general ones. This genome's genes are matched to them by orthology.
Class: Genetic Information Processing > Replication and repair

Genes
* K8F61_07600: uracil-DNA glycosylase [K03648; EC 3.2.2.27]
* K8F61_07130: A/G-specific adenine glycosylase [K03575; EC 3.2.2.31]
* K8F61_14130: DNA-3-methyladenine glycosylase [K03652; EC 3.2.2.21]
* K8F61_01150: Fpg/Nei family DNA glycosylase [K10563; EC 3.2.2.23, 4.2.99.18]
* mutM (K8F61_06030): bifunctional DNA-formamidopyrimidine glycosylase/DNA-(apurinic or apyrimidinic site) lyase [K10563; EC 3.2.2.23, 4.2.99.18]
* K8F61_08305: Fpg/Nei family DNA glycosylase [K10563; EC 3.2.2.23, 4.2.99.18]
* K8F61_05540: Fpg/Nei family DNA glycosylase [K05522; EC 3.2.2.-, 4.2.99.18]
* K8F61_16815: Fpg/Nei family DNA glycosylase [K05522; EC 3.2.2.-, 4.2.99.18]
* K8F61_08895: helix-turn-helix domain-containing protein [K13529; EC 3.2.2.21]
* K8F61_11480: DNA-3-methyladenine glycosylase I [K01246; EC 3.2.2.20]
* K8F61_02320: UdgX family uracil-DNA binding protein [K21929; EC 3.2.2.27]
* K8F61_08285: endonuclease/exonuclease/phosphatase family protein [K01142; EC 3.1.11.2]
* K8F61_14950: exodeoxyribonuclease III [K01142; EC 3.1.11.2]
* polA (K8F61_04220): DNA polymerase I [K02335; EC 2.7.7.7]
* ligA (K8F61_05730): NAD-dependent DNA ligase LigA [K01972; EC 6.5.1.2]
